# Cell wall organisation > hemicellulose > xylan > biosynthesis > xylosyltransferase activities > xylan beta-1,2-xylosyltransferase

Organism: Miscanthus sinensis
Source: MapMan bin assignment (PLAZA 5.0)

Genes assigned to this bin (6):
- Misin05G103600
- Misin06G060500
- Misin07G008900
- Misin08G004700
- Misin18G153200
- Misin19G144400

Identifier: 21.2.2.1.3.4
Parent bin: Cell wall organisation > hemicellulose > xylan > biosynthesis > xylosyltransferase activities
